# Lipopolysaccharide biosynthesis - Luteibacter flocculans
KEGG pathway lfl00540
Organism: Luteibacter flocculans (Prokaryotes > Bacteria > other Gammaproteobacteria > Luteibacter)
The steps and any description are KEGG's general ones. This genome's genes are matched to them by orthology.
Class: Metabolism > Glycan biosynthesis and metabolism

## KDO2-lipid A biosynthesis, Raetz pathway, LpxL-LpxM type (module M00060, partly present)
Step 1: UDP-N-acetyl-alpha-D-glucosamine => UDP-3-O-(3-hydroxytetradecanoyl)-N-acetylglucosamine. (3R)-3-Hydroxytetradecanoyl-[acyl-carrier protein] + UDP-N-acetyl-alpha-D-glucosamine <=> Acyl-carrier protein + UDP-3-O-(3-hydroxytetradecanoyl)-N-acetylglucosamine (R04567, EC 2.3.1.129). Catalysed by UDP-N-acetylglucosamine acyltransferase: lpxA (IM816_13720).
Step 2: UDP-3-O-(3-hydroxytetradecanoyl)-N-acetylglucosamine => UDP-3-O-(3-hydroxytetradecanoyl)-D-glucosamine. UDP-3-O-(3-hydroxytetradecanoyl)-N-acetylglucosamine + H2O <=> UDP-3-O-(3-hydroxytetradecanoyl)-D-glucosamine + Acetate (R04587, EC 3.5.1.108). Catalysed by UDP-3-O-[3-hydroxymyristoyl] N-acetylglucosamine deacetylase: IM816_15230.
Step 3: UDP-3-O-(3-hydroxytetradecanoyl)-D-glucosamine => UDP-2,3-bis(3-hydroxytetradecanoyl)glucosamine. UDP-3-O-(3-hydroxytetradecanoyl)-D-glucosamine + (3R)-3-Hydroxytetradecanoyl-[acyl-carrier protein] <=> UDP-2,3-bis(3-hydroxytetradecanoyl)glucosamine + Acyl-carrier protein (R04550, EC 2.3.1.191). Catalysed by UDP-3-O-[3-hydroxymyristoyl] glucosamine N-acyltransferase: lpxD (IM816_13710).
Step 4: UDP-2,3-bis(3-hydroxytetradecanoyl)glucosamine => Lipid X. UDP-2,3-bis(3-hydroxytetradecanoyl)glucosamine + H2O <=> UMP + Lipid X (R04549, EC 3.6.1.54). Catalysed by UDP-2,3-diacylglucosamine hydrolase: IM816_11005.
Step 5: UDP-2,3-bis(3-hydroxytetradecanoyl)glucosamine + Lipid X => Lipid A disaccharide. UDP-2,3-bis(3-hydroxytetradecanoyl)glucosamine + Lipid X <=> UDP + Lipid A disaccharide (R04606, EC 2.4.1.182). Catalysed by lipid-A-disaccharide synthase: lpxB (IM816_13725).
Step 6: Lipid A disaccharide => 2,3,2'3'-Tetrakis(3-hydroxytetradecanoyl)-D-glucosaminyl-1,6-beta-D-glucosamine 1,4'-bisphosphate. ATP + Lipid A disaccharide <=> ADP + 2,3,2'3'-Tetrakis(3-hydroxytetradecanoyl)-D-glucosaminyl-1,6-beta-D-glucosamine 1,4'-bisphosphate (R04657, EC 2.7.1.130). Catalysed by tetraacyldisaccharide 4'-kinase: IM816_08130.
Step 7: 2,3,2'3'-Tetrakis(3-hydroxytetradecanoyl)-D-glucosaminyl-1,6-beta-D-glucosamine 1,4'-bisphosphate => 3-Deoxy-D-manno-octulosonyl-lipid IV(A). 2,3,2'3'-Tetrakis(3-hydroxytetradecanoyl)-D-glucosaminyl-1,6-beta-D-glucosamine 1,4'-bisphosphate + CMP-3-deoxy-D-manno-octulosonate <=> 3-Deoxy-D-manno-octulosonyl-lipid IV(A) + CMP (R04658, EC 2.4.99.12). Catalysed by 3-deoxy-D-manno-octulosonic-acid transferase: waaA (IM816_15975).
Step 8: 3-Deoxy-D-manno-octulosonyl-lipid IV(A) => KDO2-lipid IVA. 3-Deoxy-D-manno-octulosonyl-lipid IV(A) + CMP-3-deoxy-D-manno-octulosonate <=> KDO2-lipid IVA + CMP (R05074, EC 2.4.99.13). Catalysed by 3-deoxy-D-manno-octulosonic-acid transferase: waaA.
Step 9: KDO2-lipid IVA => Lauroyl-KDO2-lipid IV(A). Dodecanoyl-[acyl-carrier protein] + KDO2-lipid IVA <=> Lauroyl-KDO2-lipid IV(A) + Acyl-carrier protein (R05146, EC 2.3.1.241). Catalysed by Kdo2-lipid IVA lauroyltransferase/acyltransferase: lpxL (IM816_15980).
Step 10: Lauroyl-KDO2-lipid IV(A) => KDO2-lipid A. Reaction R05075. No gene is listed for this step.

## Further reactions
  3-Deoxy-D-manno-octulosonyl-lipid IV(A) => 4-O-Phospho-alpha-Kdo-(2->6)-lipid IVA. 3-Deoxy-D-manno-octulosonyl-lipid IV(A) + ATP <=> 4-O-Phospho-alpha-Kdo-(2->6)-lipid IVA + ADP (R09767, EC 2.7.1.166). Catalysed by 3-deoxy-D-manno-octulosonic acid kinase: IM816_11310.
  KDO2-lipid A => (S)-2-Hydroxymyristate-modified lipid A. KDO2-lipid A + 2-Oxoglutarate + Oxygen <=> (S)-2-Hydroxymyristate-modified lipid A + Succinate + CO2 (R12210, EC 1.14.11.-). Catalysed by beta-hydroxylase: IM816_11710.
  Octadecanoyl-[acyl-carrier protein] + H. pylori KDO2-lipid IVA <=> Stearoyl-KDO2-lipid IVA + Acyl-carrier protein (R12193, EC 2.3.1.-). Catalysed by Kdo2-lipid IVA lauroyltransferase/acyltransferase: lpxL.
  3-Deoxy-D-manno-octulosonyl-lipid IV(A) + CMP-3-deoxy-D-manno-octulosonate <=> Di[3-deoxy-D-manno-octulosonyl]-lipid IV(A) + CMP (R06285, EC 2.4.99.13). Catalysed by 3-deoxy-D-manno-octulosonic-acid transferase: waaA.

## Other genes on the map
  IM816_17655: lipid
